Fatty acid beta-oxidation in Rhizopogon vinicolor AM-OR11-026

Class: Lipid metabolism. Proteins placed by automatic annotation (unreviewed entries).

Other members. Genes: K503DRAFT_696158 (A0A1B7MTG9)
